Glutamine biosynthesis in Aestuariispira ectoiniformans SWCN16

Genome GCF_025136295.1 (Alphaproteobacteria); 6 of 6 orthologous groups present.

- GdhA, Glutamate dehydrogenase (COG0334; EC 1.4.1.2;EC 1.4.1.4): IF205_RS07485 (WP_259782665.1, 343 aa)
  L-glutamate + NAD(+) + H2O = 2-oxoglutarate + NH4(+) + NADH + H(+); L-glutamate + NADP(+) + H2O = 2-oxoglutarate + NH4(+) + NADPH + H(+)
- GlnA, Glutamine synthetase (COG0174; EC 6.3.1.2): IF205_RS07605 (WP_259782689.1, 461 aa), IF205_RS08490 (WP_259782860.1, 463 aa), IF205_RS08495 (WP_259782861.1, 447 aa), IF205_RS14105 (WP_259779995.1, 470 aa)
  L-glutamate + NH4(+) + ATP = L-glutamine + ADP + phosphate + H(+)
- GltB1, Glutamate synthase domain 1 (COG0067; EC 1.4.1.13): IF205_RS04080 (WP_259782019.1, 1511 aa)
  2 L-glutamate + NADP(+) = L-glutamine + 2-oxoglutarate + NADPH + H(+)
- GltB2, Glutamate synthase domain 2 (COG0069; EC 1.4.1.13): IF205_RS04080 (WP_259782019.1, 1511 aa)
  2 L-glutamate + NADP(+) = L-glutamine + 2-oxoglutarate + NADPH + H(+)
- GltB3, Glutamate synthase domain 3 (COG0070; EC 1.4.1.13): IF205_RS04080 (WP_259782019.1, 1511 aa)
  2 L-glutamate + NADP(+) = L-glutamine + 2-oxoglutarate + NADPH + H(+)
- GltD, NADPH-dependent glutamate synthase small chain (COG0493; EC 1.4.1.13): IF205_RS04075 (WP_259782018.1, 489 aa), IF205_RS11755 (WP_259779560.1, 445 aa), IF205_RS14230 (WP_259780020.1, 440 aa)
  2 L-glutamate + NADP(+) = L-glutamine + 2-oxoglutarate + NADPH + H(+)
